Organism: Homo sapiens

Predicted complexes listed under this subunit:
SMNDC1, [this subunit] [hu.MAP3]
[this subunit], TRMT10B, MRPS23 [hu.MAP3]
[this subunit], E4F1, TRMT10B, MRPS23 [hu.MAP3]

Subunit: MRPS21